Organism: Prunus persica
Source: PpersicaCyc enzyme list, placed on PMN pathways by enzyme name (computationally predicted pathway/genome database)

Reaction steps:
1. 5-phospho-α-D-ribose 1-diphosphate + uracil => diphosphate + UMP (EC 2.4.2.9)
   enzyme: uracil phosphoribosyltransferase, encoded by Prupe.6G029400, Prupe.6G262400, Prupe.3G304300, Prupe.3G294700
2. ATP + UMP => ADP + UDP (EC 2.7.4.22, 2.7.4.14)
   enzyme: UMP kinase, encoded by Prupe.2G090800, Prupe.2G114000, Prupe.6G157900, Prupe.8G036000, Prupe.7G120600, Prupe.3G246400
3. ATP + UDP => ADP + UTP (EC 2.7.4.6)
   no enzyme is linked to this step in the database
4. ATP + UTP + L-glutamine + H2O => 2 H+ + ADP + phosphate + CTP + L-glutamate (EC 6.3.4.2)
   enzyme: CTP synthetase, encoded by Prupe.2G069100, Prupe.5G033800, Prupe.5G049900, Prupe.4G123800, Prupe.8G269700, Prupe.4G123500

Genes (16): Prupe.6G029400, Prupe.6G262400, Prupe.3G304300, Prupe.3G294700, Prupe.2G090800, Prupe.2G114000, Prupe.6G157900, Prupe.8G036000, Prupe.7G120600, Prupe.3G246400, Prupe.2G069100, Prupe.5G033800, Prupe.5G049900, Prupe.4G123800, Prupe.8G269700, Prupe.4G123500

This is the pathway superpathway of pyrimidine nucleobases salvage

Identifier: PWY-7208
Pathway class: Pyrimidine Nucleotide Salvage
Sub-pathways: pyrimidine nucleobases salvage I; UTP and CTP de novo biosynthesis
Evidence in the reference record: computational

Summary (from the reference record of this pathway):
General Background The essential ribonucleoside triphosphates (UTP and CTP) can be synthesized either de novo (see superpathway of pyrimidine ribonucleotides de novo biosynthesis) or by utilizing free pyrimidine bases (uracil and cytosine) or their nucleosides (uridine and cytidine) by importing them from the environment. Both free bases and nucleosides can be imported into the cell by specialized transporters [PMID 8982282, 22616996, 22857534]. On the other hand, nucleotides (which are phosphorylated) can not be imported due to their negative charge, and thus can not be salvaged from the environment. Salvage is very important for many types of organisms and cells. Studies with the plant Arabidopsis thaliana showed that uracil salvage is necessary for early development [PMID 19563437] and that uridine salvage plays a crucial role in photoassimilate allocation and partioning [PMID 21828290]. The inability to salvage uracil caused a light-dependent dramatic pale-green to albino phenotype, dwarfism and the inability to produce viable progeny in loss-of-function mutants [PMID 19563437]. In mammals it is generally accepted that only the liver and kidney maintain de novo pyrimidine and purine synthesis, and supply other tissues and organs, including the brain, with pyrimidine nucleosides (mainly uridine) and purine nucleosides and bases for nucleotide synthesis [PMID 11782482, 15772079, 16769123]. Any of the pyrimidine bases and pyrimidine nucleosides can in theory serve as a total source of pyrimidine for ribonucleoside triphosphates biosynthesis (and subsequently for deoxyribonucleoside triphosphates synthesis). It is well documented that yeast prefer to salvage nucleobases, while animals prefer the salvage of nucleosides. About This Pathway The key enzyme in the salvage of the pyrimidine nucleobase uracil is (uracil phosphoribosyltransferase (EC 2.4.2.9) (UPRT), which transfers a phosphoribosyl group from 5-phospho-α-D-ribose 1-diphosphate (PRPP) to uracil, generating UMP in a single step. The enzyme is found in archaea, bacteria, lower eukaryotes and plants [PMID 16660311, 216696, 2189783, 8856065, 11773618, 14658380]. This pathway was shown to be the major route for uracil salvage in potato tubers [PMID 12244448]. Mammals lack the enzyme, and thereby are unable to perform the one-step salvage of uracil [PMID 15685165] and are limited to recycling pyrimidine nucleosides via uridine kinases (see pyrimidine ribonucleosides salvage I). Some archaea, bacteria and lower eukaryotes that possess the enzyme cytosine deaminase (EC 3.5.4.1) are also able to salvage exogenously supplied cytosine by converting it to uracil (see pyrimidine nucleobases salvage II). Once the nucleobases are converted to UMP, it can be phosphorylated to form the RNA building blocks UTP and CTP by the enzymes that participate in the de novo biosynthetic pathway, as described in the pathway UTP and CTP de novo biosynthesis.
